adenosine nucleotides degradation I

Organism: Zea mays Oh43
Source: MaizeGDB_E2P2_Oh43 E2P2 pathway table (computationally predicted pathway/genome database)

Identifier: PWY-6596
Synonyms: purine nucleotide catabolism
Pathway class: Adenosine Nucleotide Degradation
Evidence in the reference record: computational

Summary (from the reference record of this pathway):
General Background The distinction between nucleoside degradation and salvage is not always straight forward. A general rule is that degradation pathways start with the nucleotide forms and convert them to simpler forms, eventually leading to complete mineralization, while salvage pathways start with either the nucleoside or the free base form, and convert those to the nucleotide forms. Nucleotide recycling is achieved by a combination of both types - a nucleotide is partially degraded via a degradation pathway, but the products are shuttled into a salvage pathway rather then towrds complete mineralization. About This Pathway In most plants, purine nucleotides are completely degraded to CO2 and ammonia via the ureides S-allantoin and allantoate. This degradation proceeds via the intermediates xanthine and urate. The initial step of AMP degradation is the conversion of AMP to IMP, which is converted to xanthine in two alternative routes, via xanthosine or hypoxanthine. The product of this pathway, urate, is converted to to S-allantoin as described in urate degradation to allantoin. The plant pathway is very similar to that found in mammals. However, mammals do not have the enzyme guanosine deaminase (EC 3.5.4.15) [PMID 14725335] (see purine nucleotides degradation II (aerobic)).

Steps:
1. H+ + AMP + H2O => IMP + ammonium (EC 3.5.4.17, 3.5.4.6; AMP-DEAMINASE-RXN)
   no enzyme is linked to this step in the database
2. IMP + H2O + NAD+ <=> XMP + NADH + H+ (EC 1.1.1.205; IMP-DEHYDROG-RXN)
   enzyme: IMP dehydrogenase, encoded by Zm00039ab057890, Zm00039ab060080, Zm00039ab060120, Zm00039ab089740, Zm00039ab195390, Zm00039ab218370
3. XMP + H2O => xanthosine + phosphate (EC 3.1.3.5; XMPXAN-RXN)
   enzyme: 5'-nucleotidase, encoded by Zm00039ab059600, Zm00039ab156940, Zm00039ab223310, Zm00039ab308700, Zm00039ab319920, Zm00039ab340830, Zm00039ab369360
4. xanthosine + H2O => D-ribofuranose + xanthine (EC 3.2.2.1; RXN0-363)
   enzyme: purine nucleosidase, encoded by Zm00039ab096730
5. IMP + H2O => inosine + phosphate (EC 3.1.3.99, 3.1.3.5; RXN-7607)
   no enzyme is linked to this step in the database
   follows step 1
6. inosine + H2O => D-ribofuranose + hypoxanthine (EC 3.2.2.2; INOSINE-NUCLEOSIDASE-RXN)
   enzyme: inosine nucleosidase, encoded by Zm00039ab128370, Zm00039ab137930, Zm00039ab167320, Zm00039ab340970, Zm00039ab357470
7. hypoxanthine + NAD+ + H2O => xanthine + NADH + H+ (EC 1.17.1.4; RXN-7682)
   no enzyme is linked to this step in the database
8. xanthine + NAD+ + H2O <=> urate + NADH + H+ (EC 1.17.1.4; RXN0-901)
   enzyme: xanthine dehydrogenase, encoded by Zm00039ab003420, Zm00039ab021350, Zm00039ab045770, Zm00039ab420280
   follows step 4

Genes (23): Zm00039ab057890, Zm00039ab060080, Zm00039ab060120, Zm00039ab089740, Zm00039ab195390, Zm00039ab218370, Zm00039ab059600, Zm00039ab156940, Zm00039ab223310, Zm00039ab308700, Zm00039ab319920, Zm00039ab340830, Zm00039ab369360, Zm00039ab096730, Zm00039ab128370, Zm00039ab137930, Zm00039ab167320, Zm00039ab340970, Zm00039ab357470, Zm00039ab003420, Zm00039ab021350, Zm00039ab045770, Zm00039ab420280
